Organism: Avicennia marina
Source: MapMan bin assignment (PLAZA 5.0)

COMPASS trimethylation complex (6):
MSTRG.23633, MSTRG.2710, MSTRG.12462, MSTRG.18441, MSTRG.18239, MSTRG.20468

Class-I methyltransferase activities (25):
MSTRG.10740, MSTRG.11007, MSTRG.16536, MSTRG.16676, MSTRG.17164, MSTRG.18098, MSTRG.19712, MSTRG.20221, MSTRG.22608, MSTRG.23666, MSTRG.23736, MSTRG.26217, MSTRG.26935, MSTRG.28182, MSTRG.31, MSTRG.4198, MSTRG.4909, MSTRG.5240, MSTRG.6225, MSTRG.6890, MSTRG.7634, MSTRG.8403, MSTRG.8580, MSTRG.9493, MSTRG.9840

Class-II methyltransferase (7):
MSTRG.22700 MSTRG.1411 MSTRG.25357 MSTRG.25402 MSTRG.6167 MSTRG.22010 MSTRG.17555

Class-III methyltransferase (8):
MSTRG.10854, MSTRG.14840, MSTRG.24887, MSTRG.28257, MSTRG.6544, MSTRG.6546, MSTRG.7787, MSTRG.8664

Class-IV methyltransferase (2):
MSTRG.2668, MSTRG.8636

Class-V methyltransferase (5):
MSTRG.12519, MSTRG.18349, MSTRG.23812, MSTRG.5930, MSTRG.9864

AOD group demethylase activities (5):
MSTRG.1217 MSTRG.14956 MSTRG.27487 MSTRG.5269 MSTRG.9149

JmjC group demethylase activities (21):
MSTRG.8225, MSTRG.22937, MSTRG.26594, MSTRG.12168, MSTRG.16310, MSTRG.8520, MSTRG.22163, MSTRG.21407, MSTRG.7563, MSTRG.13174, MSTRG.13841, MSTRG.24844, MSTRG.23151, MSTRG.16012, MSTRG.23508, MSTRG.18327, MSTRG.3662, MSTRG.11301, MSTRG.8652, MSTRG.8139, MSTRG.14692

Reader activities (6):
MSTRG.10838, MSTRG.17062, MSTRG.20613, MSTRG.26089, MSTRG.27927, MSTRG.5001

MapMan bin: Chromatin organisation > post-translational histone modification > histone lysine methylation
Identifier: 12.3.3
Parent bin: Chromatin organisation > post-translational histone modification
Child terms with annotated genes: Chromatin organisation > post-translational histone modification > histone lysine methylation > COMPASS histone trimethylation complex (6); Chromatin organisation > post-translational histone modification > histone lysine methylation > class-I histone methyltransferase activities (25); Chromatin organisation > post-translational histone modification > histone lysine methylation > class-II histone methyltransferase (ASH) (7); Chromatin organisation > post-translational histone modification > histone lysine methylation > class-III histone methyltransferase (Trithorax) (8); Chromatin organisation > post-translational histone modification > histone lysine methylation > class-IV histone methyltransferase (ATXR) (2); Chromatin organisation > post-translational histone modification > histone lysine methylation > class-V histone methyltransferase (Suvar) (5); Chromatin organisation > post-translational histone modification > histone lysine methylation > AOD group histone demethylase activities (5); Chromatin organisation > post-translational histone modification > histone lysine methylation > JmjC group histone demethylase activities (21); Chromatin organisation > post-translational histone modification > histone lysine methylation > histone methylation reader activities (6)
